Organism: Homo sapiens

Components:
- HNRNPDL (Heterogeneous nuclear ribonucleoprotein D-like, UniProt O14979)
- HNRNPL (Heterogeneous nuclear ribonucleoprotein L, UniProt P14866)
- HNRNPA3 (Heterogeneous nuclear ribonucleoprotein A3, UniProt P51991)
- ILF3 (Interleukin enhancer-binding factor 3, UniProt Q12906)
- SAFB (Scaffold attachment factor B1, UniProt Q15424)
- ZNF326 (DBIRD complex subunit ZNF326, UniProt Q5BKZ1)
- RBMXL1 (RNA binding motif protein, X-linked-like-1, UniProt Q96E39)
- RALY (RNA-binding protein Raly, UniProt Q9UKM9)

hu.MAP: huMAP3_06671.1
Evidence: machine learning method evidence used in automatic assertion (ECO:0008004)

Complex: Predicted complex HNRNPA3-HNRNPDL-HNRNPL-ILF3 and others
Complex Portal accession: CPX-13332